A KEGG organism pathway
Organism: Marinobacterium iners (Prokaryotes > Bacteria > other Gammaproteobacteria > Marinobacterium)
Projected from a reference pathway through KEGG orthologs, so not all of it need apply to this organism.

## Reaction sequence 1
1) 3-Phospho-D-glycerate => 3-Phosphonooxypyruvate. 3-Phospho-D-glycerate + NAD+ <=> 3-Phosphonooxypyruvate + NADH + H+ (R01513, EC 1.1.1.95). Catalysed by D-3-phosphoglycerate dehydrogenase / 2-oxoglutarate reductase: CFI10_17315.
2) 3-Phosphonooxypyruvate => O-Phospho-L-serine. O-Phospho-L-serine + 2-Oxoglutarate <=> 3-Phosphonooxypyruvate + L-Glutamate (R04173, EC 2.6.1.52). Catalysed by phosphoserine aminotransferase: CFI10_05730.
3) O-Phospho-L-serine => L-Serine. O-Phospho-L-serine + H2O <=> L-Serine + Orthophosphate (R00582, EC 3.1.3.3). Catalysed by phosphoserine phosphatase: serB (CFI10_15505); phosphoserine / homoserine phosphotransferase: thrH (CFI10_08830).

## Reaction sequence 2 (genes listed for only part of it)
1) Glycine => L-Serine. 5,10-Methylenetetrahydrofolate + Glycine + H2O <=> Tetrahydrofolate + L-Serine (R00945, EC 2.1.2.1). Catalysed by glycine hydroxymethyltransferase: glyA (CFI10_16355).
2) L-Serine => Hydroxypyruvate. L-Serine + Glyoxylate <=> Hydroxypyruvate + Glycine (R00588, EC 2.6.1.45). Catalysed by alanine-glyoxylate transaminase / serine-glyoxylate transaminase / serine-pyruvate transaminase: CFI10_09500.
3) Hydroxypyruvate => D-Glycerate. Reaction R01388. No gene is listed for this step.
4) D-Glycerate => 2-Phospho-D-glycerate. Reaction R08572. No gene is listed for this step.
5) 2-Phospho-D-glycerate <=> Phosphoenolpyruvate. 2-Phospho-D-glycerate <=> Phosphoenolpyruvate + H2O (R00658, EC 4.2.1.11). Catalysed by enolase 1/2/3: CFI10_15910.
6) Phosphoenolpyruvate => Oxaloacetate. Orthophosphate + Oxaloacetate <=> H2O + Phosphoenolpyruvate + CO2 (R00345, EC 4.1.1.31). Catalysed by phosphoenolpyruvate carboxylase: CFI10_05235.
7) Oxaloacetate => (S)-Malate. (S)-Malate + NAD+ <=> Oxaloacetate + NADH + H+ (R00342, EC 1.1.1.37). Catalysed by malate dehydrogenase: CFI10_08360.
8) (S)-Malate => L-Malyl-CoA. Reaction R01256. No gene is listed for this step.
9) L-Malyl-CoA => Glyoxylate. Reaction R00473. No gene is listed for this step.
10) Glyoxylate => Glycine. Reaction R00588 (CFI10_09500), as in step 2 of reaction sequence 2.

## Reaction sequence 3 (genes listed for only part of it)
1) Formaldehyde => Glycerone. Reaction R01440. No gene is listed for this step.
2) Glycerone => Glycerone phosphate. Reaction R01011. No gene is listed for this step.
3) Glycerone phosphate <=> D-Fructose 1,6-bisphosphate. D-Fructose 1,6-bisphosphate <=> Glycerone phosphate + D-Glyceraldehyde 3-phosphate (R01068, EC 4.1.2.13). Catalysed by fructose-bisphosphate aldolase, class II: CFI10_17940.
4) D-Fructose 1,6-bisphosphate => D-Fructose 6-phosphate. D-Fructose 1,6-bisphosphate + H2O <=> D-Fructose 6-phosphate + Orthophosphate (R00762, EC 3.1.3.11). Catalysed by fructose-1,6-bisphosphatase I: CFI10_05395.

## Further reactions
* Acetate <=> Acetyl phosphate. ATP + Acetate <=> ADP + Acetyl phosphate (R00315, EC 2.7.2.1). Catalysed by acetate kinase: CFI10_05250.
* Acetyl phosphate <=> Acetyl-CoA. Acetyl-CoA + Orthophosphate <=> CoA + Acetyl phosphate (R00230, EC 2.3.1.8). Catalysed by phosphate acetyltransferase: CFI10_05255.
* Acetate <=> Acetyl-CoA. ATP + Acetate + CoA <=> AMP + Diphosphate + Acetyl-CoA (R00235, EC 6.2.1.1). Catalysed by acetyl-CoA synthetase: acs (CFI10_02695), CFI10_08175, CFI10_12740.
* (2R)-3-Sulfolactate => 3-Sulfopyruvate. (2R)-3-Sulfolactate + NAD+ <=> 3-Sulfopyruvate + NADH + H+ (R07136, EC 1.1.1.37). Catalysed by malate dehydrogenase: CFI10_08360.
* D-Fructose 6-phosphate => D-Fructose 1,6-bisphosphate. ATP + D-Fructose 6-phosphate <=> ADP + D-Fructose 1,6-bisphosphate (R00756, EC 2.7.1.11). Catalysed by 6-phosphofructokinase 1: pfkA (CFI10_18700).
* L-Serine => 5,10-Methylenetetrahydromethanopterin. L-Serine + 5,6,7,8-Tetrahydromethanopterin <=> 5,10-Methylenetetrahydromethanopterin + Glycine + H2O (R09099, EC 2.1.2.1). Catalysed by glycine hydroxymethyltransferase: glyA.
* 2-Phospho-D-glycerate <=> 3-Phospho-D-glycerate (R01518, EC 5.4.2.12). Catalysed by 2,3-bisphosphoglycerate-independent phosphoglycerate mutase: CFI10_18625.
* Pyruvate => Phosphoenolpyruvate. ATP + Pyruvate + H2O <=> AMP + Phosphoenolpyruvate + Orthophosphate (R00199, EC 2.7.9.2). Catalysed by pyruvate, water dikinase: CFI10_08935.
* Coenzyme F420 => Coenzyme F420-3. ATP + Coenzyme F420 + L-Glutamate <=> ADP + Coenzyme F420-3 + Orthophosphate (R09401, EC 6.3.2.32). Catalysed by gamma-F420-2:alpha-L-glutamate ligase: CFI10_11795.
* Methylamine => Formaldehyde. Methylamine + H2O + 2 Amicyanin <=> Formaldehyde + Ammonia + 2 Reduced amicyanin + 2 H+ (R00606, EC 1.4.9.1). Catalysed by quinohemoprotein amine dehydrogenase: peaA (CFI10_12590), peaA (CFI10_12680).
* S-(Hydroxymethyl)glutathione => S-Formylglutathione. S-(Hydroxymethyl)glutathione + NAD+ <=> S-Formylglutathione + NADH + H+ (R06983, EC 1.1.1.284). Catalysed by S-(hydroxymethyl)glutathione dehydrogenase / alcohol dehydrogenase: CFI10_17860.
* S-Formylglutathione => Formate. S-Formylglutathione + H2O <=> Formate + Glutathione (R00527, EC 3.1.2.12). Catalysed by S-formylglutathione hydrolase: fghA (CFI10_17865).

This pathway is Methane metabolism - Marinobacterium iners.
KEGG pathway mgeo00680
Class: Metabolism > Energy metabolism

Methane is metabolized principally by methanotrophs and methanogens in the global carbon cycle. Methanotrophs consume methane as the only source of carbon, while methanogens produce methane as a metabolic byproduct. Methylotrophs, which are microorganisms that can obtain energy for growth by oxidizing one-carbon compounds, such as methanol and methane, are situated between methanotrophs and methanogens. Methanogens can obtain energy for growth by converting a limited number of substrates to methane under anaerobic conditions. Three types of methanogenic pathways are known: CO2 to methane, methanol to methane, and acetate to methane. Methanogens use 2-mercaptoethanesulfonate (CoM; coenzyme M) as the terminal methyl carrier in methanogenesis and have four enzymes for CoM biosynthesis. Coenzyme B-Coenzyme M heterodisulfide reductase (Hdr), requiring for the final reaction steps of methanogenic pathway, is divided into two types: cytoplasmic HdrABC in most methanogens and membrane-bound HdrED in Methanosarcina species. In methanotrophs and methyltrophs methane is oxidized to form formaldehyde, which is at the diverging point for further oxidation to CO2 for energy source and assimilation for biosynthesis. There are three pathways that convert formaldehyde to C2 or C3 compounds: serine pathway, ribulose monophosphate pathway, and xylulose monophosphate pathway. The first two pathways are found in prokaryotes and the third is found in yeast. As a special case of methylotrophs, various amines can be used as carbon sources in trimethylamine metabolism.

## Modules complete in this genome
* Serine biosynthesis, glycerate-3P => serine (M00020)
